Carbon fixation pathways in prokaryotes - Alcanivorax sp. ALC70
KEGG pathway alca00720
Organism: Alcanivorax sp. ALC70 (Prokaryotes > Bacteria > other Gammaproteobacteria > Alcanivorax)
Genes are placed on KEGG's reference pathway by orthology. The organism may not use every step.
Class: Metabolism > Energy metabolism

Reductive citrate cycle (Arnon-Buchanan cycle) (module M00173, partly present)
(1) Acetyl-CoA => Pyruvate. Reaction R01196 or R10866. No gene is listed for this step.
(2) Pyruvate => Phosphoenolpyruvate. ATP + Pyruvate + H2O <=> AMP + Phosphoenolpyruvate + Orthophosphate (R00199, EC 2.7.9.2). Catalysed by pyruvate, water dikinase: ppsA_2 (ASALC70_00061).
(3) Phosphoenolpyruvate => Oxaloacetate. Orthophosphate + Oxaloacetate <=> H2O + Phosphoenolpyruvate + CO2 (R00345, EC 4.1.1.31). Catalysed by phosphoenolpyruvate carboxylase: ppc_2 (ASALC70_00977).
  Alternative to steps 2-3: Pyruvate => Oxaloacetate. ATP + Pyruvate + HCO3- <=> ADP + Orthophosphate + Oxaloacetate (R00344, EC 6.4.1.1). Catalysed by pyruvate carboxylase subunit A: cfiB_3 (ASALC70_03049); pyruvate carboxylase subunit B: cfiA (ASALC70_03047).
(4) Oxaloacetate => (S)-Malate. (S)-Malate + NAD+ <=> Oxaloacetate + NADH + H+ (R00342, EC 1.1.1.37). Catalysed by malate dehydrogenase: mdh (ASALC70_04390).
(5) (S)-Malate <=> Fumarate. (S)-Malate <=> Fumarate + H2O (R01082, EC 4.2.1.2). Catalysed by fumarate hydratase, class I: fumB (ASALC70_00553); fumarate hydratase, class II: fumC (ASALC70_02390).
(6) Fumarate <=> Succinate. Quinone + Succinate <=> Hydroquinone + Fumarate (R02164, EC 1.3.5.1). Catalysed by succinate dehydrogenase flavoprotein subunit: sdhA (ASALC70_04275); succinate dehydrogenase iron-sulfur subunit: sdhB_1 (ASALC70_03200), sdhB_2 (ASALC70_04276); succinate dehydrogenase cytochrome b subunit: sdhC (ASALC70_04273); succinate dehydrogenase membrane anchor subunit: sdhD (ASALC70_04274).
(7) Succinate => Succinyl-CoA. ATP + Succinate + CoA <=> ADP + Orthophosphate + Succinyl-CoA (R00405, EC 6.2.1.5). Catalysed by succinyl-CoA synthetase alpha subunit: sucD (ASALC70_04283); succinyl-CoA synthetase beta subunit: sucC (ASALC70_04282).
(8) Succinyl-CoA => 2-Oxoglutarate. Reaction R01197. No gene is listed for this step.
(9) 2-Oxoglutarate => Isocitrate. Isocitrate + NADP+ <=> 2-Oxoglutarate + CO2 + NADPH + H+ (R00267, EC 1.1.1.42). Catalysed by isocitrate dehydrogenase: icd_2 (ASALC70_04438).
(10) Isocitrate => cis-Aconitate. Isocitrate <=> cis-Aconitate + H2O (R01900, EC 4.2.1.3). Catalysed by aconitate hydratase: acn_1 (ASALC70_00942); aconitate hydratase 2 / 2-methylisocitrate dehydratase: acnB (ASALC70_00237).
(11) cis-Aconitate => Citrate. Citrate <=> cis-Aconitate + H2O (R01325, EC 4.2.1.3). Catalysed by aconitate hydratase: acn_1; aconitate hydratase 2 / 2-methylisocitrate dehydratase: acnB.
(12) Citrate => (3S)-Citryl-CoA. Reaction R01322. No gene is listed for this step.
(13) (3S)-Citryl-CoA => Oxaloacetate + Acetyl-CoA. Reaction R00354. No gene is listed for this step.

Dicarboxylate-hydroxybutyrate cycle (module M00374, partly present)
(1) Acetyl-CoA => Pyruvate. Reaction R01196. No gene is listed for this step.
(2) Pyruvate => Phosphoenolpyruvate. Reaction R00199 (ppsA_2), as in step 2 of module M00173.
(3) Phosphoenolpyruvate => Oxaloacetate. Reaction R00345 (ppc_2), as in step 3 of module M00173.
(4) Oxaloacetate => (S)-Malate. Reaction R00342 (mdh), as in step 4 of module M00173.
(5) (S)-Malate <=> Fumarate. Reaction R01082 (fumB, fumC), as in step 5 of module M00173.
(6) Fumarate <=> Succinate. Reaction R02164 (sdhA, sdhB_1, sdhB_2, sdhC, sdhD), as in step 6 of module M00173.
(7) Succinate => Succinyl-CoA. Reaction R00405 (sucD, sucC), as in step 7 of module M00173.
(8) Succinyl-CoA => Succinate semialdehyde. Reaction R09280. No gene is listed for this step.
(9) Succinate semialdehyde => 4-Hydroxybutanoic acid. Reaction R09281. No gene is listed for this step.
(10) 4-Hydroxybutanoic acid => 4-Hydroxybutyryl-CoA. Reaction R09279. No gene is listed for this step.
(11) 4-Hydroxybutyryl-CoA => Crotonoyl-CoA. 4-Hydroxybutyryl-CoA <=> Crotonoyl-CoA + H2O (R10782, EC 4.2.1.120). Catalysed by 4-hydroxybutyryl-CoA dehydratase / vinylacetyl-CoA-Delta-isomerase: abfD (ASALC70_04239).
(12) Crotonoyl-CoA => (S)-3-Hydroxybutanoyl-CoA. Reaction R03026. No gene is listed for this step.
(13) (S)-3-Hydroxybutanoyl-CoA => Acetoacetyl-CoA. Reaction R01975. No gene is listed for this step.
(14) Acetoacetyl-CoA => Acetyl-CoA. 2 Acetyl-CoA <=> CoA + Acetoacetyl-CoA (R00238, EC 2.3.1.16, 2.3.1.9). Catalysed by acetyl-CoA C-acetyltransferase: fadI_1 (ASALC70_03710), fadA_4 (ASALC70_03922), fadA_1 (ASALC70_00436), thlA_1 (ASALC70_00689), thlA_2 (ASALC70_01011), ASALC70_01320, ASALC70_01887, fadA_2 (ASALC70_02905).

Further reactions
  Acetyl-CoA => Malonyl-CoA. ATP + Acetyl-CoA + HCO3- <=> ADP + Orthophosphate + Malonyl-CoA (R00742, EC 6.4.1.2). Catalysed by acetyl-CoA carboxylase, biotin carboxylase subunit: accC (ASALC70_03284); acetyl-CoA carboxylase carboxyl transferase subunit alpha: accA_2 (ASALC70_00482); acetyl-CoA carboxylase carboxyl transferase subunit beta: accD_1 (ASALC70_04324); acetyl-CoA carboxylase biotin carboxyl carrier protein: accB (ASALC70_03285).
  10-Formyltetrahydrofolate => 5,10-Methenyltetrahydrofolate. 5,10-Methenyltetrahydrofolate + H2O <=> 10-Formyltetrahydrofolate + H+ (R01655, EC 3.5.4.9). Catalysed by methylenetetrahydrofolate dehydrogenase (NADP+) / methenyltetrahydrofolate cyclohydrolase: folD (ASALC70_00226).
  5,10-Methenyltetrahydrofolate => 5,10-Methylenetetrahydrofolate. 5,10-Methylenetetrahydrofolate + NADP+ <=> 5,10-Methenyltetrahydrofolate + NADPH (R01220, EC 1.5.1.5). Catalysed by methylenetetrahydrofolate dehydrogenase (NADP+) / methenyltetrahydrofolate cyclohydrolase: folD.
  5,10-Methylenetetrahydrofolate => 5-Methyltetrahydrofolate. 5-Methyltetrahydrofolate + NAD+ <=> 5,10-Methylenetetrahydrofolate + NADH + H+ (R07168, EC 1.5.1.54). Catalysed by methylenetetrahydrofolate reductase (NADH): metF (ASALC70_02109).
  Acetate => Acetyl-CoA. ATP + Acetate + CoA <=> AMP + Diphosphate + Acetyl-CoA (R00235, EC 6.2.1.1). Catalysed by acetyl-CoA synthetase: acsA_5 (ASALC70_03958), acsA_2 (ASALC70_01568).
